One subsystem of EMBL GEMs Sinomonas atrocyanea KCTC 3377, a genome-scale metabolic model of Sinomonas atrocyanea KCTC 3377: 4 reactions and 4 genes.
The model file names no subsystems; reactions are grouped by the subsystem or pathway that their identifiers have in BiGG, VMH, KEGG or MetaCyc, so a group may be only a fragment of its pathway.

reaction | equation | compartment | EC | gene rule | PMID
Acyl Carrier Protein Synthase | Coenzyme A + H2O -> 2 H+ + Pantetheine 4'-phosphate + Adenosine 3',5'-bisphosphate | cytosol | 3.6.1.- | WP_066500126.1 | -
2C-methyl-D-erythritol 2,4 cyclodiphosphate dehydratase | 2-C-methyl-D-erythritol 2,4-cyclodiphosphate + H+ + Ferredoxin (reduced form 4:2) -> 1-hydroxy-2-methyl-2-(E)-butenyl 4-diphosphate + H2O + Ferredoxin (oxidized form 4:2) | cytosol | - | WP_066497205.1 | -
Phosphopantothenate-cysteine ligase | D-4'-Phosphopantothenate + CTP + L-Cysteine -> N-((R)-4-Phosphopantothenoyl)-L-cysteine + CDP + H+ + Phosphate | cytosol | 6.3.2.5 | WP_066497901.1 | -
Protoporphyrinogen oxidase (anaerobic, menaquinone) | 3 Menaquinone 8 + Protoporphyrinogen IX -> 3 Menaquinol 8 + Protoporphyrin | cytosol | - | WP_066496606.1 | -

Genes: WP_066500126.1, WP_066497205.1, WP_066497901.1, WP_066496606.1

Subsystem: Vitamins and Cofactor Biosynthesis